LPS core biosynthesis in Parendozoicomonas haliclonae

Class: Bacterial outer membrane biogenesis. Proteins placed by automatic annotation (unreviewed entries).

Member: D-glycero-beta-D-manno-heptose-7-phosphate kinase (EC 2.7.1.167); D-glycero-beta-D-manno-heptose 1-phosphate adenylyltransferase (EC 2.7.7.70). Genes: hldE_1 (EHSB41UT_00083, A0A1X7ADZ5)
  D-glycero-beta-D-manno-heptose 7-phosphate + ATP = D-glycero-beta-D-manno-heptose 1,7-bisphosphate + ADP + H(+) [RHEA:27473]
  D-glycero-beta-D-manno-heptose 1-phosphate + ATP + H(+) = ADP-D-glycero-beta-D-manno-heptose + diphosphate [RHEA:27465]
Member: lipid IVA 3-deoxy-D-manno-octulosonic acid transferase (EC 2.4.99.12). Genes: waaA (EHSB41UT_00781, A0A1X7AFX2)
  lipid IVA (E. coli) + CMP-3-deoxy-beta-D-manno-octulosonate = alpha-Kdo-(2->6)-lipid IVA (E. coli) + CMP + H(+) [RHEA:28066]
Other members. Genes: rfaP (EHSB41UT_01990, A0A1X7AJD6)
